# NRG1
Organism: Gallus gallus
Protein name: Pro-neuregulin-1, membrane-bound isoform

Receptors in cell-cell communication lists:
- ERBB2: listed by ConnectomeDB2025; inferred from the human pair; PMID 1350381, 7514177
- ERBB3: listed by ConnectomeDB2025; inferred from the human pair; PMID 10214951, 10348342, 10995872, 11555649, 22891299, 24036211, 7514177, 7592681, 8702572, 9565587
- ERBB4: listed by ConnectomeDB2025; inferred from the human pair; PMID 10348342, 10537356, 10995872, 22891299, 8062828, 9565587
- ITGA6 (Integrin alpha-6): listed by ConnectomeDB2025; inferred from the human pair; PMID 20682778
- ITGAV (Integrin alpha-V): listed by ConnectomeDB2025; inferred from the human pair; PMID 20682778
- ITGB3: listed by ConnectomeDB2025; inferred from the human pair; PMID 20682778
- ITGB4: listed by ConnectomeDB2025; inferred from the human pair; PMID 20682778